Organism: Alkalitalea saponilacus SCBZ-SP2, genome GCF_002201795.1 (Bacteroidota); 11 of 15 orthologous groups of one pathway present.

- AccB, Biotin carboxyl carrier protein (COG0511): CDL62_RS18410 (WP_079558738.1, 627 aa)
- FabD, Malonyl CoA-acyl carrier protein transacylase (COG0331; EC 2.3.1.39): CDL62_RS04665 (WP_079558379.1, 296 aa)
- FabH, 3-oxoacyl-[acyl-carrier-protein] synthase III (COG0332; EC 2.3.1.41;EC 2.3.1.180): CDL62_RS07325 (WP_079558850.1, 360 aa), CDL62_RS09680 (WP_079558182.1, 334 aa)
- FabG, 3-oxoacyl-[acyl-carrier-protein] reductase (COG1028; EC 1.1.1.100): CDL62_RS00795 (WP_079558107.1, 240 aa), CDL62_RS01185 (WP_079557489.1, 265 aa), CDL62_RS01225 (WP_079557497.1, 282 aa), CDL62_RS01850 (WP_079557211.1, 244 aa), CDL62_RS02165 (WP_198314211.1, 656 aa), CDL62_RS06765 (WP_079555883.1, 271 aa), CDL62_RS16135 (WP_079556740.1, 265 aa), CDL62_RS16365 (WP_079556784.1, 248 aa), CDL62_RS17615 (WP_079557865.1, 260 aa), CDL62_RS17730 (WP_079557843.1, 250 aa)
- FabA, 3-hydroxymyristoyl/3-hydroxydecanoyl-[acyl carrier protein] dehydratase (COG0764; EC 4.2.1.59): CDL62_RS10330 (WP_079557454.1, 466 aa)
- FabI, Enoyl-[acyl-carrier-protein] reductase (COG0623; EC 1.3.1.9): CDL62_RS13515 (WP_079557342.1, 281 aa)
- FabB, 3-oxoacyl-[acyl-carrier-protein] synthase (COG0304; EC 2.3.1.41): CDL62_RS10965 (WP_079556387.1, 416 aa)
- FadB, 3-hydroxyacyl-CoA dehydrogenase (COG1250; EC 1.1.1.35): CDL62_RS16320 (WP_079556775.1, 318 aa)
- CaiD, Enoyl-CoA hydratase/carnithine racemase (COG1024; EC 4.2.1.17;EC 4.2.1.149): CDL62_RS00140 (WP_079558770.1, 263 aa)
- CaiA, Acyl-CoA dehydrogenase (COG1960; EC 1.3.99.-): CDL62_RS00155 (WP_079558773.1, 379 aa), CDL62_RS10645 (WP_198314157.1, 502 aa), CDL62_RS14380 (WP_079559049.1, 569 aa)
- AcpP, Acyl carrier protein (COG0236): CDL62_RS10960 (WP_079556388.1, 78 aa), CDL62_RS12395 (WP_079556620.1, 79 aa)
Not found in this genome: AccA (COG0825), AccC (COG0439), AccD (COG0777), PaaJ (COG0183)

Pathway or system: Fatty acids biosynthesis.
